Polyketide sugar unit biosynthesis - Curtobacterium aetherium
KEGG pathway cuf00523
Organism: Curtobacterium aetherium (Prokaryotes > Bacteria > Actinomycetota > Curtobacterium)
Derived from the reference map by orthology, which does not show that the pathway is active here.
Only part of this genome's gene assignments is listed here.
Class: Metabolism > Metabolism of terpenoids and polyketides

## dTDP-L-Rha biosynthesis, Glc-1P => dTDP-L-Rha (module M00793, complete in this genome)
Step 1: D-Glucose 1-phosphate => dTDP-glucose. dTTP + D-Glucose 1-phosphate <=> Diphosphate + dTDP-glucose (R02328, EC 2.7.7.24). Catalysed by glucose-1-phosphate thymidylyltransferase: rfbA (KM842_03095).
Step 2: dTDP-glucose => dTDP-4-oxo-6-deoxy-D-glucose. dTDP-glucose <=> dTDP-4-oxo-6-deoxy-D-glucose + H2O (R06513, EC 4.2.1.46). Catalysed by dTDP-glucose 4,6-dehydratase: rfbB (KM842_03070).
Step 3: dTDP-4-oxo-6-deoxy-D-glucose => dTDP-4-dehydro-beta-L-rhamnose. Reaction R06514.
Step 4: dTDP-4-dehydro-beta-L-rhamnose => dTDP-L-rhamnose. dTDP-L-rhamnose + NADP+ <=> dTDP-4-dehydro-beta-L-rhamnose + NADPH + H+ (R02777, EC 1.1.1.133). Catalysed by dTDP-4-dehydrorhamnose reductase: rfbD (KM842_03065).

## Modules complete in this genome
- dTDP-L-Rha biosynthesis, Glc-1P => dTDP-L-Rha (M00793)
